Carbohydrate-active enzymes of one genome, by CAZy family (locus or protein name [GenBank protein]).
Glycoside Hydrolases (GH) in 34 proteins; GlycosylTransferases (GT) in 62 proteins; Polysaccharide Lyases (PL) in 1 proteins; Carbohydrate Esterases (CE) in 4 proteins; Carbohydrate-Binding Modules (CBM) in 6 proteins

GH2+CBM57
  LDL76_08530 [UBZ08743.1]
GH3
  LDL76_14460 [UBZ06550.1]
  LDL76_05320 [UBZ08130.1]
  LDL76_08525 (BglX) [UBZ08742.1]
GH13
  LDL76_09495 [UBZ05607.1]
  LDL76_09455 [UBZ05599.1]
  LDL76_16595 [UBZ06963.1]
  LDL76_16550 [UBZ06955.1]
  LDL76_16555 [UBZ06956.1]
GH15
  LDL76_11690 [UBZ06027.1]
GH16
  LDL76_15770 [UBZ06799.1]
GH18
  LDL76_16370 [UBZ06919.1]
GH20
  LDL76_05240 [UBZ08115.1]
GH23
  LDL76_11060 [UBZ05909.1]
  LDL76_12710 [UBZ06215.1]
GH23+CBM50+CBM50
  LDL76_05055 [UBZ08080.1]
GH31
  LDL76_05965 [UBZ08253.1]
  LDL76_06965 [UBZ08449.1]
GH32
  LDL76_00910 [UBZ07286.1]
GH37
  LDL76_17175 (TreA) [UBZ07078.1]
GH43
  LDL76_08520 [UBZ08741.1]
GH65
  LDL76_16560 [UBZ06957.1]
GH66
  LDL76_05945 [UBZ08252.1]
GH73+CBM50
  LDL76_07535 [UBZ08551.1]
GH97
  LDL76_05970 [UBZ08254.1]
  LDL76_04485 [UBZ07970.1]
GH144
  LDL76_08500 [UBZ08737.1]
  LDL76_08505 [UBZ08738.1]
GH146
  LDL76_08495 [UBZ08736.1]
GH147
  LDL76_16605 [UBZ06965.1]
GH166
  LDL76_12785 [UBZ06230.1]
GH171
  LDL76_01640 [UBZ07422.1]
GH191
  LDL76_12770 [UBZ06227.1]
GT1
  LDL76_01100 (fragment) [UBZ07322.1]
  LDL76_01105 (fragment) [UBZ07323.1]
GT2
  LDL76_11790 [UBZ06047.1]
  LDL76_16685 [UBZ06981.1]
  LDL76_05010 [UBZ08071.1]
  LDL76_14300 [UBZ06520.1]
  LDL76_01815 [UBZ07455.1]
  LDL76_01730 [UBZ07438.1]
  LDL76_03270 [UBZ07737.1]
  LDL76_01810 [UBZ07454.1]
  LDL76_01260 [UBZ07354.1]
  LDL76_11285 [UBZ05949.1]
  LDL76_01820 [UBZ07456.1]
  LDL76_06720 [UBZ08402.1]
  LDL76_03275 [UBZ07738.1]
  LDL76_17275 [UBZ07098.1]
  LDL76_14080 [UBZ06481.1]
  LDL76_01780 [UBZ07448.1]
  LDL76_01790 [UBZ07450.1]
  LDL76_01805 [UBZ07453.1]
  LDL76_01135 [UBZ07329.1]
  LDL76_02740 [UBZ07635.1]
  LDL76_16035 [UBZ06852.1]
  LDL76_01955 [UBZ07481.1]
  LDL76_11270 [UBZ05946.1]
  LDL76_01735 [UBZ07439.1]
GT4
  LDL76_01740 [UBZ07440.1]
  LDL76_10775 [UBZ05854.1]
  LDL76_16030 [UBZ06851.1]
  LDL76_01745 [UBZ07441.1]
  LDL76_16040 [UBZ06853.1]
  LDL76_01705 [UBZ07433.1]
  LDL76_15985 [UBZ06842.1]
  LDL76_01115 [UBZ07325.1]
  LDL76_14465 (BshA) (fragment) [UBZ06551.1]
  LDL76_16075 [UBZ06860.1]
  LDL76_11280 [UBZ05948.1]
  LDL76_01795 (fragment) [UBZ07451.1]
  LDL76_12775 (PelF) [UBZ06228.1]
  LDL76_01710 [UBZ07434.1]
  LDL76_16045 [UBZ06854.1]
GT4+GT4
  LDL76_01720 (fragment) [UBZ07436.1]
GT5
  LDL76_04020 (fragment) [UBZ07884.1]
  LDL76_06980 [UBZ08452.1]
GT9
  LDL76_04975 [UBZ08815.1]
  LDL76_10800 [UBZ05859.1]
GT14
  LDL76_01130 [UBZ07328.1]
GT19
  LDL76_07195 (LpxB) [UBZ08490.1]
GT20
  LDL76_11685 [UBZ06026.1]
GT28
  LDL76_02235 (MurG) [UBZ07535.1]
GT30
  LDL76_08085 [UBZ08657.1]
GT51
  LDL76_05670 [UBZ08199.1]
  LDL76_05485 (MtgA) [UBZ08162.1]
  LDL76_14680 [UBZ06593.1]
GT119
  LDL76_07215 (RodA) [UBZ08494.1]
  LDL76_02240 [UBZ07536.1]
GTnc
  LDL76_10465 [UBZ05792.1]
  LDL76_01125 [UBZ07327.1]
  LDL76_15065 [UBZ06666.1]
  LDL76_13950 [UBZ06456.1]
  LDL76_06775 [UBZ08413.1]
  LDL76_01785 [UBZ07449.1]
PL26
  LDL76_09560 [UBZ05619.1]
CE4
  LDL76_14285 [UBZ06517.1]
  LDL76_06885 [UBZ08434.1]
CE11
  LDL76_14985 [UBZ06650.1]
CE14
  LDL76_17150 (Bshb1) [UBZ07073.1]
CBM48+GH13
  LDL76_06970 (GlgB) [UBZ08450.1]
CBM50
  LDL76_04620 (LysM) [UBZ07996.1]
CBM50+CBM50+CBM50+CBM50
  LDL76_11180 [UBZ05932.1]

Name of this entry: Salegentibacter mishustinae F1.